Organism: Pseudomonas mosselii. Proteins placed by automatic annotation (unreviewed entries).

Sub-pathway: acetyl-CoA from acetate
Step 2 of 2: phosphate acetyltransferase (EC 2.3.1.8). Genes: FEM01_08410 (A0A5R8ZCP7)
  acetyl-CoA + phosphate = acetyl phosphate + CoA [RHEA:19521]

Pathway: acetyl-CoA biosynthesis (metabolic intermediate biosynthesis) in Pseudomonas mosselii.
